A KEGG organism pathway
Organism: Hermetia illucens (black soldier fly) (Eukaryotes > Animals > Insects > Diptera)
The steps and any description are KEGG's general ones. This genome's genes are matched to them by orthology.

[Reactions]
Ammonia => L-Glutamine. ATP + L-Glutamate + Ammonia <=> ADP + Orthophosphate + L-Glutamine (R00253, EC 6.3.1.2). Catalysed by glutamine synthetase: Gs2 (119652476), 119653149, 119661330.
L-Glutamate <=> Ammonia. L-Glutamate + NAD+ + H2O <=> 2-Oxoglutarate + Ammonia + NADH + H+ (R00243, EC 1.4.1.3). Catalysed by glutamate dehydrogenase (NAD(P)+): Gdh (119656531), bb8 (119659492).
L-Glutamate <=> Ammonia. L-Glutamate + NADP+ + H2O <=> 2-Oxoglutarate + Ammonia + NADPH + H+ (R00248, EC 1.4.1.3). Catalysed by glutamate dehydrogenase (NAD(P)+): Gdh, bb8.
L-Glutamine => L-Glutamate. 2 L-Glutamate + NAD+ <=> L-Glutamine + 2-Oxoglutarate + NADH + H+ (R00093, EC 1.4.1.14). Catalysed by glutamate synthase (NADH): 119650296.
CO2 => HCO3-. HCO3- + H+ <=> CO2 + H2O (R10092, EC 4.2.1.1). Catalysed by carbonic anhydrase: 119646890, CAH1 (119651468), CAH7 (119652828), 119657154, CAH3 (119657155), 119659504; carbonic anhydrase: CAHbeta (119660292).

This pathway is Nitrogen metabolism - Hermetia illucens (black soldier fly).
KEGG pathway his00910
Class: Metabolism > Energy metabolism
